Organism: Citrus clementina
Source: MapMan bin assignment (PLAZA 5.0)

Transporter (3):
LOC18045169, LOC18044968, LOC18047770

Transporter (1):
- LOC18034107 (ABC transporter G family member 31)

MapMan bin: Phytohormone action > abscisic acid > transport
Identifier: 11.1.4
Parent bin: Phytohormone action > abscisic acid
Child terms with annotated genes: Phytohormone action > abscisic acid > transport > abscisic acid transporter (AIT) (3); Phytohormone action > abscisic acid > transport > abscisic acid transporter (ABCG31) (1)
